7-cyano-7-deazaguanine biosynthesis in Staphylococcus aureus subsp. aureus NCTC 8325

Class: Purine metabolism. Proteins placed by automatic annotation (unreviewed entries).

Member: 6-carboxytetrahydropterin synthase (EC 4.1.2.50). Genes: SAOUHSC_00720 (Q2G1X5)
  7,8-dihydroneopterin 3'-triphosphate + H2O = 6-carboxy-5,6,7,8-tetrahydropterin + triphosphate + acetaldehyde + 2 H(+) [RHEA:27966]
Member: 7-carboxy-7-deazaguanine synthase (EC 4.3.99.3). Genes: queE (SAOUHSC_00719, Q2G1X7)
  6-carboxy-5,6,7,8-tetrahydropterin + H(+) = 7-carboxy-7-carbaguanine + NH4(+) [RHEA:27974]
